A KEGG organism pathway
Organism: Sulfuracidifex metallicus (Prokaryotes > Archaea > Thermoproteota > Sulfuracidifex)
Projected from a reference pathway through KEGG orthologs, so not all of it need apply to this organism.

## Reaction sequence 1 (genes listed for only part of it)
1. L-Aspartate => 4-Phospho-L-aspartate. ATP + L-Aspartate <=> ADP + 4-Phospho-L-aspartate (R00480, EC 2.7.2.4). Catalysed by aspartate kinase: RQ359_000787.
2. 4-Phospho-L-aspartate => L-Aspartate 4-semialdehyde. L-Aspartate 4-semialdehyde + Orthophosphate + NADP+ <=> 4-Phospho-L-aspartate + NADPH + H+ (R02291, EC 1.2.1.11). Catalysed by aspartate-semialdehyde dehydrogenase: asd (RQ359_000786).
3. L-Aspartate 4-semialdehyde <=> L-Homoserine. L-Homoserine + NAD+ <=> L-Aspartate 4-semialdehyde + NADH + H+ (R01773, EC 1.1.1.3). Catalysed by homoserine dehydrogenase: RQ359_000537. Alternatively: L-Homoserine + NADP+ <=> L-Aspartate 4-semialdehyde + NADPH + H+ (R01775, EC 1.1.1.3). Catalysed by homoserine dehydrogenase: RQ359_000537.
4. L-Homoserine <=> O-Succinyl-L-homoserine. Reaction R01777. No gene is listed for this step.
5. O-Succinyl-L-homoserine => L-Cystathionine. O-Succinyl-L-homoserine + L-Cysteine <=> L-Cystathionine + Succinate (R03260, EC 2.5.1.48). Catalysed by cystathionine gamma-synthase: RQ359_001737.
6. From the product of step 3: L-Homoserine => O-Phospho-L-homoserine. ATP + L-Homoserine <=> ADP + O-Phospho-L-homoserine (R01771, EC 2.7.1.39). Catalysed by homoserine kinase: RQ359_001736.
7. O-Phospho-L-homoserine => L-Cystathionine. Reaction R13363. No gene is listed for this step.
8. L-Cystathionine => L-Homocysteine. Reaction R01286. No gene is listed for this step.
9. L-Homocysteine => L-Methionine. 5-Methyltetrahydropteroyltri-L-glutamate + L-Homocysteine <=> Tetrahydropteroyltri-L-glutamate + L-Methionine (R04405, EC 2.1.1.14). Catalysed by 5-methyltetrahydropteroyltriglutamate--homocysteine methyltransferase: RQ359_000433, RQ359_000434.

## Reaction sequence 2 (genes listed for only part of it)
1. L-Methionine => S-Adenosyl-L-methionine. Orthophosphate + Diphosphate + S-Adenosyl-L-methionine <=> ATP + L-Methionine + H2O (R00177, EC 2.5.1.6). Catalysed by S-adenosylmethionine synthetase: RQ359_002362.
2. S-Adenosyl-L-methionine => S-Adenosyl-L-homocysteine. S-Adenosyl-L-methionine + DNA cytosine <=> S-Adenosyl-L-homocysteine + 5-Methylcytosine in DNA (R04858, EC 2.1.1.37). Catalysed by DNA (cytosine-5)-methyltransferase 1: RQ359_000081.
3. S-Adenosyl-L-homocysteine => L-Homocysteine. S-Adenosyl-L-homocysteine + H2O <=> Adenosine + L-Homocysteine (R00192, EC 3.13.2.1). Catalysed by adenosylhomocysteinase: ahcY (RQ359_000084).
4. L-Serine + L-Homocysteine => L-Cystathionine. Reaction R01290. No gene is listed for this step.

## Further reactions
  S-Adenosyl-L-methionine => S-Adenosylmethioninamine. S-Adenosyl-L-methionine + H+ <=> S-Adenosylmethioninamine + CO2 (R00178, EC 4.1.1.50). Catalysed by S-adenosylmethionine decarboxylase: speD (RQ359_000604), speD (RQ359_001474).
  S-Adenosylmethioninamine => 5'-Methylthioadenosine. S-Adenosylmethioninamine + Putrescine <=> 5'-Methylthioadenosine + Spermidine (R01920, EC 2.5.1.16). Catalysed by spermidine synthase: speE (RQ359_000094).
  5'-Methylthioadenosine => S-Methyl-5-thio-D-ribose 1-phosphate. 5'-Methylthioadenosine + Orthophosphate <=> Adenine + S-Methyl-5-thio-D-ribose 1-phosphate (R01402, EC 2.4.2.28). Catalysed by 5'-methylthioadenosine phosphorylase: RQ359_000256, RQ359_001709, RQ359_001805.
  S-Methyl-5-thio-D-ribose 1-phosphate <=> S-Methyl-5-thio-D-ribulose 1-phosphate (R04420, EC 5.3.1.23). Catalysed by methylthioribose-1-phosphate isomerase: RQ359_001389.
  5'-Methylthioadenosine => 5'-S-Methyl-5'-thioinosine. 5'-Methylthioadenosine + H2O <=> 5'-S-Methyl-5'-thioinosine + Ammonia (R09660, EC 3.5.4.31). Catalysed by 5-methylthioadenosine/S-adenosylhomocysteine deaminase: RQ359_000514.
  S-Inosyl-L-homocysteine => S-Adenosyl-L-homocysteine. S-Adenosyl-L-homocysteine + H2O <=> S-Inosyl-L-homocysteine + Ammonia (R00193, EC 3.5.4.28). Catalysed by 5-methylthioadenosine/S-adenosylhomocysteine deaminase: RQ359_000514.
  O-Acetyl-L-homoserine => L-Homocysteine. O-Acetyl-L-homoserine + Thiosulfate + Thioredoxin + H+ <=> L-Homocysteine + Sulfite + Thioredoxin disulfide + Acetate (R02026). Catalysed by cystathionine gamma-synthase: RQ359_001737.
  O-Acetyl-L-homoserine => L-Cystathionine. O-Acetyl-L-homoserine + L-Cysteine <=> L-Cystathionine + Acetate (R03217, EC 2.5.1.48). Catalysed by cystathionine gamma-synthase: RQ359_001737.
  O-Succinyl-L-homoserine => 2-Oxobutanoate. O-Succinyl-L-homoserine + H2O <=> 2-Oxobutanoate + Succinate + Ammonia (R00999, EC 2.5.1.48). Catalysed by cystathionine gamma-synthase: RQ359_001737.
  O-Succinyl-L-homoserine => L-Homocysteine. O-Succinyl-L-homoserine + Hydrogen sulfide <=> L-Homocysteine + Succinate (R01288, EC 2.5.1.48). Catalysed by cystathionine gamma-synthase: RQ359_001737.
  3-Sulfino-L-alanine => 3-Sulfinylpyruvate. 3-Sulfino-L-alanine + 2-Oxoglutarate <=> 3-Sulfinylpyruvate + L-Glutamate (R02619, EC 2.6.1.1). Catalysed by aspartate aminotransferase: RQ359_000802.
  L-Cysteine <=> Mercaptopyruvate. L-Cysteine + 2-Oxoglutarate <=> Mercaptopyruvate + Glutamate (R00896, EC 2.6.1.1). Catalysed by aspartate aminotransferase: RQ359_000802.
  L-Cysteate <=> 3-Sulfopyruvate. L-Cysteate + 2-Oxoglutarate <=> 3-Sulfopyruvate + L-Glutamate (R02433, EC 2.6.1.1). Catalysed by aspartate aminotransferase: RQ359_000802.
  3-Phosphonooxypyruvate <=> 3-Phospho-D-glycerate. 3-Phospho-D-glycerate + NAD+ <=> 3-Phosphonooxypyruvate + NADH + H+ (R01513, EC 1.1.1.95). Catalysed by D-3-phosphoglycerate dehydrogenase / 2-oxoglutarate reductase: RQ359_000811.
  (2R)-3-Sulfolactate <=> 3-Sulfopyruvate. (2R)-3-Sulfolactate + NAD+ <=> 3-Sulfopyruvate + NADH + H+ (R07136, EC 1.1.1.37). Catalysed by malate dehydrogenase: RQ359_002014.

This pathway is Cysteine and methionine metabolism - Sulfuracidifex metallicus.
KEGG pathway smet00270
Class: Metabolism > Amino acid metabolism

Cysteine and methionine are sulfur-containing amino acids. Cysteine is synthesized from serine through different pathways in different organism groups. In bacteria and plants, cysteine is converted from serine (via acetylserine) by transfer of hydrogen sulfide. In animals, methionine-derived homocysteine is used as sulfur source and its condensation product with serine (cystathionine) is converted to cysteine. Cysteine is metabolized to pyruvate in multiple routes. Methionine is an essential amino acid, which animals cannot synthesize. In bacteria and plants, methionine is synthesized from aspartate. S-Adenosylmethionine (SAM), synthesized from methionine and ATP, is a methyl group donor in many important transfer reactions including DNA methylation for regulation of gene expression. SAM may also be used to regenerate methionine in the methionine salvage pathway.
